Organism: Allium sativum
Source: MapMan bin assignment (PLAZA 5.0)

Genes assigned to this bin (15):
Asa6G01368, Asa6G01061, Asa3G03417, Asa2G04124, Asa3G00007, Asa6G06084, Asa6G02399, Asa7G00019, Asa1G01714, Asa8G02761, Asa2G02156, Asa1G01713, Asa3G04311, Asa3G04312, Asa8G04946

MapMan bin: Protein homeostasis > protein quality control > plastidial Hsp70 chaperone system > nucleotide exchange factor (CGE)
Identifier: 19.1.4.3
Parent bin: Protein homeostasis > protein quality control > plastidial Hsp70 chaperone system
